EMBL GEMs Weissella oryzae SG25: Cofactor and Prosthetic Group Biosynthesis
Organism: Weissella oryzae SG25
47 reactions and 39 genes.
The model file names no subsystems; reactions are grouped by the subsystem or pathway that their identifiers have in BiGG, VMH, KEGG or MetaCyc, so a group may be only a fragment of its pathway.

- 4-amino-4-deoxychorismate → 4-Aminobenzoate + H+ + Pyruvate in the cytosol. 4-aminobenzoate synthase (EC 4.1.3.38), encoded by WP_027699387.1.
- ATP + Dihydropteroate + L-Glutamate → ADP + 7,8-Dihydrofolate + H+ + Phosphate in the cytosol. Dihydrofolate synthase (EC 6.3.2.17), encoded by WP_027698610.1 or WP_027698713.1 or WP_027698715.1.
- 7,8-Dihydrofolate + H+ + NADPH ⇌ NADP+ + 5,6,7,8-Tetrahydrofolate in the cytosol. Dihydrofolate reductase (EC 1.5.1.3), encoded by WP_027698523.1.
- Oxidized glutathione + H+ + NADPH ⇌ 2 Reduced glutathione + NADP+ in the cytosol. Glutathione oxidoreductase (EC 1.8.1.7), encoded by WP_027698408.1 or WP_052348544.1 or WP_052348556.1.
- GTP + H2O → 2-Amino-4-hydroxy-6-(erythro-1,2,3-trihydroxypropyl)dihydropteridine triphosphate + Formate + H+ in the cytosol. GTP cyclohydrolase I (EC 3.5.4.16), encoded by WP_027698712.1.
- 2-Amino-4-hydroxy-6-(erythro-1,2,3-trihydroxypropyl)dihydropteridine triphosphate + H2O → Dihydroneopterin monophosphate + H+ + Diphosphate in the cytosol. Dihydroneopterin triphosphate pyrophosphatase (EC 3.6.1.67), encoded by WP_027698551.1 or WP_052348575.1.
- Dihydroneopterin monophosphate + H2O → Dihydroneopterin + Phosphate in the cytosol. Dihydroneopterin monophosphate dephosphorylase (EC 3.6.1.-), encoded by WP_027698551.1.
- ATP + GTP → AMP + Guanosine 3'-diphosphate 5'-triphosphate + H+ in the cytosol. GTP diphosphokinase (EC 2.7.6.5), encoded by WP_027698519.1 or WP_027699261.1.
- Guanosine 3'-diphosphate 5'-triphosphate + H2O → GTP + Diphosphate in the cytosol. Guanosine 3'-diphosphate 5'-triphosphate 3'-diphosphatase (EC 3.1.7.2), no gene assigned.
- 4-Methyl-5-(2-hydroxyethyl)-thiazole + ATP → 4-Methyl-5-(2-phosphoethyl)-thiazole + ADP + H+ in the cytosol. Hydroxyethylthiazole kinase (EC 2.7.1.50), encoded by WP_027698069.1.
- 2-Methyl-4-amino-5-hydroxymethylpyrimidine diphosphate + 4-Methyl-5-(2-phosphoethyl)-thiazole + H+ → Diphosphate + Thiamin monophosphate in the cytosol. Thiamine-phosphate diphosphorylase (EC 2.5.1.3), encoded by WP_027698068.1 or WP_052348504.1.
- ATP + Thiamin monophosphate → ADP + Thiamine diphosphate in the cytosol. Thiamine-phosphate kinase (EC 2.7.4.16), no gene assigned.
- 2 H2O + Thiamine diphosphate → H+ + 2 Phosphate + Thiamin in the cytosol. Acidphosphatase (EC 3.1.3.2), no gene assigned.
- 4-Amino-5-hydroxymethyl-2-methylpyrimidine + ATP → 4-Amino-2-methyl-5-phosphomethylpyrimidine + ADP + H+ in the cytosol. Hydroxymethylpyrimidine kinase (ATP) (EC 2.7.1.49), encoded by WP_027698068.1 or WP_027698606.1.
- 4-Amino-2-methyl-5-phosphomethylpyrimidine + ATP → 2-Methyl-4-amino-5-hydroxymethylpyrimidine diphosphate + ADP in the cytosol. Phosphomethylpyrimidine kinase (EC 2.7.4.7), encoded by WP_027698068.1 or WP_027698606.1.
- 2-Methyl-4-amino-5-hydroxymethylpyrimidine diphosphate + H2O → 4-Amino-2-methyl-5-phosphomethylpyrimidine + H+ + Phosphate in the cytosol. 2-Methyl-4-amino-5-hydroxymethylpyrimidine diphosphatase, encoded by WP_027698982.1.
- Isopentenyl diphosphate ⇌ Dimethylallyl diphosphate in the cytosol. Isopentenyl-diphosphate D-isomerase (EC 5.3.3.2), encoded by WP_027698498.1.
- Dimethylallyl diphosphate + Isopentenyl diphosphate → Geranyl diphosphate + Diphosphate in the cytosol. Dimethylallyltranstransferase (EC 2.5.1.1), encoded by WP_027699398.1.
- Geranyl diphosphate + Isopentenyl diphosphate → Farnesyl diphosphate + Diphosphate in the cytosol. Geranyltranstransferase (EC 2.5.1.10), encoded by WP_027699398.1.
- Farnesyl diphosphate + 5 Isopentenyl diphosphate → All-trans-Octaprenyl diphosphate + 5 Diphosphate in the cytosol. Octaprenyl pyrophosphate synthase (EC 2.5.1.90), no gene assigned.
- 1,4-Dihydroxy-2-naphthoate + All-trans-Octaprenyl diphosphate → 2-Demethylmenaquinone 8 + CO2 + H+ + Diphosphate in the cytosol. 1,4-dihydroxy-2-naphthoate octaprenyltransferase, no gene assigned.
- 2-Demethylmenaquinone 8 + S-Adenosyl-L-methionine → S-Adenosyl-L-homocysteine + H+ + Menaquinone 8 in the cytosol. S-adenosylmethione:2-demethylmenaquinone methyltransferase, no gene assigned.
- H2O + NAD+ → AMP + 2 H+ + NMN in the cytosol. NAD diphosphatase (EC 3.6.1.9), encoded by WP_027699131.1.
- ATP + H+ + NMN → NAD+ + Diphosphate in the cytosol. Nicotinamide-nucleotide adenylyltransferase (EC 2.7.7.18), encoded by WP_027698684.1.
- ATP + NAD+ → ADP + H+ + NADP+ in the cytosol. NAD kinase (EC 2.7.1.23), encoded by WP_027699260.1.
- H2O + NAD+ → ADPribose + H+ + Nicotinamide in the cytosol. NAD nucleosidase (EC 3.5.1.-), no gene assigned.
- H2O + Nicotinamide → Nicotinate + Ammonium in the cytosol. Nicotinamidase (EC 3.5.1.19), encoded by WP_027698276.1 or WP_027699239.1.
- H2O + NADP+ → NAD+ + Phosphate in the cytosol. NADP phosphatase (EC 3.1.3.-), no gene assigned.
- ATP + Deamino-NAD+ + Ammonium → AMP + H+ + NAD+ + Diphosphate in the cytosol. NAD synthase (nh3) (EC 6.3.1.5), encoded by WP_027698100.1 or WP_027699778.1.
- O-Succinylbenzoyl-CoA → CoA + 1,4-Dihydroxy-2-naphthoate in the cytosol. Naphthoate synthase (EC 4.1.3.36), no gene assigned.
- ATP + (R)-Pantothenate → D-4'-Phosphopantothenate + ADP + H+ in the cytosol. Pantothenate kinase (EC 2.7.1.33), encoded by WP_027699113.1 or WP_052348518.1.
- D-4'-Phosphopantothenate + CTP + L-Cysteine → N-((R)-4-Phosphopantothenoyl)-L-cysteine + CMP + H+ + Diphosphate in the cytosol. Phosphopantothenate-cysteine ligase (EC 6.3.2.5), encoded by WP_027698377.1.
- N-((R)-4-Phosphopantothenoyl)-L-cysteine + H+ → CO2 + Pantetheine 4'-phosphate in the cytosol. Phosphopantothenoylcysteine decarboxylase (EC 4.1.1.36), encoded by WP_027698377.1.
- ATP + H+ + Pantetheine 4'-phosphate → Dephospho-CoA + Diphosphate in the cytosol. Pantetheine-phosphate adenylyltransferase (EC 2.7.7.3), encoded by WP_027698541.1.
- ATP + Dephospho-CoA → ADP + CoA + H+ in the cytosol. Dephospho-CoA kinase (EC 2.7.1.24), encoded by WP_027698482.1.
- ATP + Riboflavin → ADP + FMN + H+ in the cytosol. Riboflavin kinase (EC 2.7.1.26), encoded by WP_027698435.1.
- ATP + FMN + H+ → FAD + Diphosphate in the cytosol. FMN adenylyltransferase (EC 2.7.7.2), encoded by WP_027698435.1.
- FMN + H+ + NADH → Reduced FMN + NAD+ in the cytosol. FMN reductase (EC 1.5.1.42), encoded by WP_027698662.1 or WP_027699217.1.
- FMN + H+ + NADPH → Reduced FMN + NADP+ in the cytosol. FMN reductase (EC 1.5.1.39), encoded by WP_027699217.1.
- ATP + N Ribosylnicotinamide C11H15N2O5 → ADP + H+ + NMN in the cytosol. Ribosylnicotinamide kinase (EC 2.7.1.22), encoded by WP_027698885.1.
- D-Alanine + Pyridoxal 5'-phosphate → Pyridoxamine 5'-phosphate + Pyruvate in the cytosol. D-alanine transaminase, encoded by WP_027698177.1.
- H2O + Pyridoxamine 5'-phosphate → Phosphate + Pyridoxamine in the cytosol. Hypothetical enyme (EC 3.1.3.74), encoded by WP_027699663.1.
- ATP + Pyridoxamine → ADP + H+ + Pyridoxamine 5'-phosphate in the cytosol. Pyridoxamine kinase (EC 2.7.1.35), no gene assigned.
- H2O + O2 + Pyridoxamine 5'-phosphate → Hydrogen peroxide + Ammonium + Pyridoxal 5'-phosphate in the cytosol. Pyridoxamine 5'-phosphate oxidase (EC 1.4.3.5), encoded by WP_027698238.1.
- L-Alanine + Pyridoxal 5'-phosphate → Pyridoxamine 5'-phosphate + Pyruvate in the cytosol. Alanine transaminase, encoded by WP_027698177.1.
- 2 [4Fe-4S] iron-sulfur cluster + 2 H+ + 2 Nitric oxide → 2 [3Fe-4S] damaged iron-sulfur cluster + 2 Fe3+ + H2O + Nitrous oxide in the cytosol. Iron-sulfur cluster damage (nitrous oxide, spontaneous), spontaneous (no gene).
- [3Fe-4S] damaged iron-sulfur cluster + Fe2+ → [4Fe-4S] iron-sulfur cluster in the cytosol. Iron-sulfur cluster repair, no gene assigned.

Genes: WP_027698982.1, WP_027699387.1, WP_027698177.1, WP_027698523.1, WP_027698610.1, WP_027698713.1, WP_027698715.1, WP_027699398.1, WP_027698551.1, WP_052348575.1, WP_027698482.1, WP_027698435.1, WP_027698662.1, WP_027699217.1, WP_027698408.1, WP_052348544.1, WP_052348556.1, WP_027698712.1, WP_027698519.1, WP_027699261.1, WP_027698069.1, WP_027698068.1, WP_027698606.1, WP_027699663.1, WP_027698498.1, WP_027699131.1, WP_027699260.1, WP_027698100.1, WP_027699778.1, WP_027698684.1, WP_027698276.1, WP_027699239.1, WP_027699113.1, WP_052348518.1, WP_027698377.1, WP_027698541.1, WP_027698238.1, WP_027698885.1, WP_052348504.1